FAD biosynthesis in Neobacillus mesonae

Class: Cofactor biosynthesis. Proteins placed by automatic annotation (unreviewed entries).

Sub-pathway: FAD from FMN
Step 1 of 1: FAD synthase (EC 2.7.7.2). Genes: CHR53_04780 (A0A3T0HU27)
  FMN + ATP + H(+) = FAD + diphosphate [RHEA:17237]
Step 1 of 1: FAD synthase (EC 2.7.7.2); riboflavin kinase (EC 2.7.1.26). Genes: CHR53_09965 (A0A3T0HWS2), ribF (CHR53_09745, A0A3T0I6H4)
  FMN + ATP + H(+) = FAD + diphosphate [RHEA:17237]
  riboflavin + ATP = FMN + ADP + H(+) [RHEA:14357]
